Organism: Hallella bergensis DSM 17361. Proteins placed by automatic annotation (unreviewed entries).

Member: dTDP-4-dehydrorhamnose 3,5-epimerase (EC 5.1.3.13). Genes: rfbC (HMPREF0645_1017, D1PVN2)
  dTDP-4-dehydro-6-deoxy-alpha-D-glucose = dTDP-4-dehydro-beta-L-rhamnose [RHEA:16969]
Member: dTDP-4-dehydrorhamnose reductase (EC 1.1.1.133). Genes: rfbD (HMPREF0645_1018, D1PVN3)
  dTDP-beta-L-rhamnose + NADP(+) = dTDP-4-dehydro-beta-L-rhamnose + NADPH + H(+) [RHEA:21796]

Pathway: dTDP-L-rhamnose biosynthesis (carbohydrate biosynthesis) in Hallella bergensis DSM 17361.
